Glutamate metabolism in Shewanella sediminis HAW EB3
Subsystem of EMBL GEMs Shewanella sediminis HAW EB3, a genome-scale metabolic model of Shewanella sediminis HAW EB3. It holds 5 reactions and 10 genes.
The model file names no subsystems; reactions are grouped by the subsystem or pathway that their identifiers have in BiGG, VMH, KEGG or MetaCyc, so a group may be only a fragment of its pathway.

reaction | equation | compartment | EC | gene rule | PMID
GLUNpp: Glutaminase | L-Glutamine + H2O -> L-Glutamate + Ammonium | periplasm | 6.3.5.5 | WP_012142656.1 | -
GLNS: Glutamine synthetase | ATP + L-Glutamate + Ammonium -> ADP + L-Glutamine + H+ + Phosphate | cytosol | 6.3.1.2 | WP_012004431.1 or WP_012141407.1 | -
GLUN: Glutaminase | L-Glutamine + H2O -> L-Glutamate + Ammonium | cytosol | 6.3.5.5 | WP_012141569.1 or WP_012142703.1 | -
GLUDxi: Glutamate dehydrogenase  NAD | L-Glutamate + H2O + NAD+ -> 2-Oxoglutarate + H+ + NADH + Ammonium | cytosol | 1.4.1.4 | WP_012142818.1 | -
GLUSy: Glutamate synthase (NADPH) | 2-Oxoglutarate + L-Glutamine + H+ + NADPH -> 2 L-Glutamate + NADP+ | cytosol | 1.4.1.13 | (WP_012141472.1 and WP_012141473.1) or (WP_012142278.1 and WP_012143886.1) | -